# Protein biosynthesis > ribosome biogenesis > rRNA biosynthesis

Organism: Zostera marina
Source: MapMan bin assignment (PLAZA 5.0)

Protein biosynthesis > ribosome biogenesis > rRNA biosynthesis > rRNA transcription (2):
Zosma05g30610, Zosma05g32310

Protein biosynthesis > ribosome biogenesis > rRNA biosynthesis > post-transcriptional rRNA modification (16):
Zosma01g13970, Zosma01g13980, Zosma01g17210, Zosma01g27720, Zosma01g31520, Zosma03g03440, Zosma03g14970, Zosma03g16070, Zosma03g29330, Zosma04g00190, Zosma04g09300, Zosma04g23310, Zosma05g08770, Zosma05g14140, Zosma154g00050, Zosma154g00060

Protein biosynthesis > ribosome biogenesis > rRNA biosynthesis > rRNA processing factor (APUM23) (1):
- Zosma05g19460

Protein biosynthesis > ribosome biogenesis > rRNA biosynthesis > rRNA processing factor (IRP1) (3):
Zosma01g28320 Zosma04g02820 Zosma05g14640

Protein biosynthesis > ribosome biogenesis > rRNA biosynthesis > rRNA processing factor (RRP1) (1):
- Zosma01g40210

Protein biosynthesis > ribosome biogenesis > rRNA biosynthesis > RNA helicase (ROK1) (1):
- Zosma03g17440

Protein biosynthesis > ribosome biogenesis > rRNA biosynthesis > RNA endonuclease (FCF1) (1):
Zosma01g09500

Protein biosynthesis > ribosome biogenesis > rRNA biosynthesis > ITS1 rRNA removal (5):
Zosma01g41530, Zosma03g17880, Zosma04g23190, Zosma06g10050, Zosma06g21370

Protein biosynthesis > ribosome biogenesis > rRNA biosynthesis > ITS2 rRNA removal (6):
- Zosma03g18690
- Zosma06g06180
- Zosma06g17430
- Zosma03g00350
- Zosma05g03090
- Zosma03g29990

Identifier: 17.1.1
Parent bin: Protein biosynthesis > ribosome biogenesis
Child terms with annotated genes: Protein biosynthesis > ribosome biogenesis > rRNA biosynthesis > rRNA transcription (2); Protein biosynthesis > ribosome biogenesis > rRNA biosynthesis > post-transcriptional rRNA modification (16); Protein biosynthesis > ribosome biogenesis > rRNA biosynthesis > rRNA processing factor (APUM23) (1); Protein biosynthesis > ribosome biogenesis > rRNA biosynthesis > rRNA processing factor (IRP1) (3); Protein biosynthesis > ribosome biogenesis > rRNA biosynthesis > rRNA processing factor (RRP1) (1); Protein biosynthesis > ribosome biogenesis > rRNA biosynthesis > RNA helicase (ROK1) (1); Protein biosynthesis > ribosome biogenesis > rRNA biosynthesis > RNA endonuclease (FCF1) (1); Protein biosynthesis > ribosome biogenesis > rRNA biosynthesis > ITS1 rRNA removal (5); Protein biosynthesis > ribosome biogenesis > rRNA biosynthesis > ITS2 rRNA removal (6)
